A KEGG organism pathway
Organism: Apteryx mantelli mantelli (North Island brown kiwi) (Eukaryotes > Animals > Birds > Palaeognathae)
Derived from the reference map by orthology, which does not show that the pathway is active here.

Reaction sequence 1
(1) Acetyl-[acyl-carrier protein] + Malonyl-[acyl-carrier protein] => Acetoacetyl-[acp]. Acetyl-[acyl-carrier protein] + Malonyl-[acyl-carrier protein] <=> Acetoacetyl-[acp] + CO2 + Acyl-carrier protein (R04355, EC 2.3.1.179, 2.3.1.85). Catalysed by fatty acid synthase, animal type: FASN (106487141); 3-oxoacyl-[acyl-carrier-protein] synthase II: OXSM (106483576).
(2) Acetoacetyl-[acp] <=> (3R)-3-Hydroxybutanoyl-[acyl-carrier protein]. (3R)-3-Hydroxybutanoyl-[acyl-carrier protein] + NADP+ <=> Acetoacetyl-[acp] + NADPH + H+ (R04533, EC 2.3.1.85, 1.1.1.-). Catalysed by fatty acid synthase, animal type: FASN; carbonyl reductase 4 / 3-oxoacyl-[acyl-carrier protein] reductase beta subunit: CBR4 (106484084).
(3) (3R)-3-Hydroxybutanoyl-[acyl-carrier protein] <=> But-2-enoyl-[acyl-carrier protein]. (3R)-3-Hydroxybutanoyl-[acyl-carrier protein] <=> But-2-enoyl-[acyl-carrier protein] + H2O (R04428, EC 2.3.1.85). Catalysed by fatty acid synthase, animal type: FASN.
(4) But-2-enoyl-[acyl-carrier protein] <=> Butyryl-[acp]. Butyryl-[acp] + NADP+ <=> But-2-enoyl-[acyl-carrier protein] + NADPH + H+ (R04430, EC 2.3.1.85, 1.3.1.-). Catalysed by fatty acid synthase, animal type: FASN; mitochondrial enoyl-[acyl-carrier protein] reductase / trans-2-enoyl-CoA reductase: MECR (106494805).
(5) Butyryl-[acp] + Malonyl-[acyl-carrier protein] => 3-Oxohexanoyl-[acp]. Butyryl-[acp] + Malonyl-[acyl-carrier protein] <=> 3-Oxohexanoyl-[acp] + CO2 + Acyl-carrier protein (R04952, EC 2.3.1.179, 2.3.1.85). Catalysed by fatty acid synthase, animal type: FASN; 3-oxoacyl-[acyl-carrier-protein] synthase II: OXSM.
(6) 3-Oxohexanoyl-[acp] <=> (3R)-3-Hydroxyhexanoyl-[acyl-carrier protein]. (3R)-3-Hydroxyhexanoyl-[acyl-carrier protein] + NADP+ <=> 3-Oxohexanoyl-[acp] + NADPH + H+ (R04953, EC 2.3.1.85, 1.1.1.-). Catalysed by fatty acid synthase, animal type: FASN; carbonyl reductase 4 / 3-oxoacyl-[acyl-carrier protein] reductase beta subunit: CBR4.
(7) (3R)-3-Hydroxyhexanoyl-[acyl-carrier protein] <=> trans-Hex-2-enoyl-[acp]. (3R)-3-Hydroxyhexanoyl-[acyl-carrier protein] <=> trans-Hex-2-enoyl-[acp] + H2O (R04954, EC 2.3.1.85). Catalysed by fatty acid synthase, animal type: FASN.
(8) trans-Hex-2-enoyl-[acp] <=> Hexanoyl-[acp]. Hexanoyl-[acp] + NADP+ <=> trans-Hex-2-enoyl-[acp] + NADPH + H+ (R04956, EC 2.3.1.85, 1.3.1.-). Catalysed by fatty acid synthase, animal type: FASN; mitochondrial enoyl-[acyl-carrier protein] reductase / trans-2-enoyl-CoA reductase: MECR.
(9) Hexanoyl-[acp] + Malonyl-[acyl-carrier protein] => 3-Oxooctanoyl-[acp]. Hexanoyl-[acp] + Malonyl-[acyl-carrier protein] <=> 3-Oxooctanoyl-[acp] + CO2 + Acyl-carrier protein (R04957, EC 2.3.1.179, 2.3.1.85). Catalysed by fatty acid synthase, animal type: FASN; 3-oxoacyl-[acyl-carrier-protein] synthase II: OXSM.
(10) 3-Oxooctanoyl-[acp] <=> (3R)-3-Hydroxyoctanoyl-[acyl-carrier protein]. (3R)-3-Hydroxyoctanoyl-[acyl-carrier protein] + NADP+ <=> 3-Oxooctanoyl-[acp] + NADPH + H+ (R04536, EC 2.3.1.85, 1.1.1.-). Catalysed by fatty acid synthase, animal type: FASN; carbonyl reductase 4 / 3-oxoacyl-[acyl-carrier protein] reductase beta subunit: CBR4.
(11) (3R)-3-Hydroxyoctanoyl-[acyl-carrier protein] <=> trans-Oct-2-enoyl-[acp]. (3R)-3-Hydroxyoctanoyl-[acyl-carrier protein] <=> trans-Oct-2-enoyl-[acp] + H2O (R04537, EC 2.3.1.85). Catalysed by fatty acid synthase, animal type: FASN.
(12) trans-Oct-2-enoyl-[acp] <=> Octanoyl-[acp]. Octanoyl-[acp] + NADP+ <=> trans-Oct-2-enoyl-[acp] + NADPH + H+ (R04959, EC 2.3.1.85, 1.3.1.-). Catalysed by fatty acid synthase, animal type: FASN; mitochondrial enoyl-[acyl-carrier protein] reductase / trans-2-enoyl-CoA reductase: MECR.
(13) Octanoyl-[acp] + Malonyl-[acyl-carrier protein] => 3-Oxodecanoyl-[acp]. Octanoyl-[acp] + Malonyl-[acyl-carrier protein] <=> 3-Oxodecanoyl-[acp] + CO2 + Acyl-carrier protein (R04960, EC 2.3.1.179, 2.3.1.85). Catalysed by fatty acid synthase, animal type: FASN; 3-oxoacyl-[acyl-carrier-protein] synthase II: OXSM.
(14) 3-Oxodecanoyl-[acp] <=> (3R)-3-Hydroxydecanoyl-[acyl-carrier protein]. (3R)-3-Hydroxydecanoyl-[acyl-carrier protein] + NADP+ <=> 3-Oxodecanoyl-[acp] + NADPH (R04534, EC 2.3.1.85, 1.1.1.-). Catalysed by fatty acid synthase, animal type: FASN; carbonyl reductase 4 / 3-oxoacyl-[acyl-carrier protein] reductase beta subunit: CBR4.
(15) (3R)-3-Hydroxydecanoyl-[acyl-carrier protein] <=> trans-Dec-2-enoyl-[acp]. (3R)-3-Hydroxydecanoyl-[acyl-carrier protein] <=> trans-Dec-2-enoyl-[acp] + H2O (R04535, EC 2.3.1.85). Catalysed by fatty acid synthase, animal type: FASN.
(16) trans-Dec-2-enoyl-[acp] <=> Decanoyl-[acp]. Decanoyl-[acp] + NADP+ <=> trans-Dec-2-enoyl-[acp] + NADPH + H+ (R04962, EC 2.3.1.85, 1.3.1.-). Catalysed by fatty acid synthase, animal type: FASN; mitochondrial enoyl-[acyl-carrier protein] reductase / trans-2-enoyl-CoA reductase: MECR.
(17) Decanoyl-[acp] + Malonyl-[acyl-carrier protein] => 3-Oxododecanoyl-[acp]. Decanoyl-[acp] + Malonyl-[acyl-carrier protein] <=> 3-Oxododecanoyl-[acp] + CO2 + Acyl-carrier protein (R04963, EC 2.3.1.179, 2.3.1.85). Catalysed by fatty acid synthase, animal type: FASN; 3-oxoacyl-[acyl-carrier-protein] synthase II: OXSM.
(18) 3-Oxododecanoyl-[acp] <=> (3R)-3-Hydroxydodecanoyl-[acyl-carrier protein]. (3R)-3-Hydroxydodecanoyl-[acyl-carrier protein] + NADP+ <=> 3-Oxododecanoyl-[acp] + NADPH + H+ (R04964, EC 2.3.1.85, 1.1.1.-). Catalysed by fatty acid synthase, animal type: FASN; carbonyl reductase 4 / 3-oxoacyl-[acyl-carrier protein] reductase beta subunit: CBR4.
(19) (3R)-3-Hydroxydodecanoyl-[acyl-carrier protein] <=> trans-Dodec-2-enoyl-[acp]. (3R)-3-Hydroxydodecanoyl-[acyl-carrier protein] <=> trans-Dodec-2-enoyl-[acp] + H2O (R04965, EC 2.3.1.85). Catalysed by fatty acid synthase, animal type: FASN.
(20) trans-Dodec-2-enoyl-[acp] <=> Dodecanoyl-[acyl-carrier protein]. Dodecanoyl-[acyl-carrier protein] + NADP+ <=> trans-Dodec-2-enoyl-[acp] + NADPH + H+ (R04725, EC 2.3.1.85, 1.3.1.-). Catalysed by fatty acid synthase, animal type: FASN; mitochondrial enoyl-[acyl-carrier protein] reductase / trans-2-enoyl-CoA reductase: MECR.
(21) Dodecanoyl-[acyl-carrier protein] + Malonyl-[acyl-carrier protein] => 3-Oxotetradecanoyl-[acp]. Dodecanoyl-[acyl-carrier protein] + Malonyl-[acyl-carrier protein] <=> 3-Oxotetradecanoyl-[acp] + CO2 + Acyl-carrier protein (R04726, EC 2.3.1.179, 2.3.1.85). Catalysed by fatty acid synthase, animal type: FASN; 3-oxoacyl-[acyl-carrier-protein] synthase II: OXSM.
(22) 3-Oxotetradecanoyl-[acp] <=> (3R)-3-Hydroxytetradecanoyl-[acyl-carrier protein]. (3R)-3-Hydroxytetradecanoyl-[acyl-carrier protein] + NADP+ <=> 3-Oxotetradecanoyl-[acp] + NADPH + H+ (R04566, EC 2.3.1.85, 1.1.1.-). Catalysed by fatty acid synthase, animal type: FASN; carbonyl reductase 4 / 3-oxoacyl-[acyl-carrier protein] reductase beta subunit: CBR4.
(23) (3R)-3-Hydroxytetradecanoyl-[acyl-carrier protein] <=> trans-Tetradec-2-enoyl-[acp]. (3R)-3-Hydroxytetradecanoyl-[acyl-carrier protein] <=> trans-Tetradec-2-enoyl-[acp] + H2O (R04568, EC 2.3.1.85). Catalysed by fatty acid synthase, animal type: FASN.
(24) trans-Tetradec-2-enoyl-[acp] <=> Tetradecanoyl-[acp]. Tetradecanoyl-[acp] + NADP+ <=> trans-Tetradec-2-enoyl-[acp] + NADPH + H+ (R04967, EC 2.3.1.85, 1.3.1.-). Catalysed by fatty acid synthase, animal type: FASN; mitochondrial enoyl-[acyl-carrier protein] reductase / trans-2-enoyl-CoA reductase: MECR.
(25) Tetradecanoyl-[acp] + Malonyl-[acyl-carrier protein] => 3-Oxohexadecanoyl-[acp]. Tetradecanoyl-[acp] + Malonyl-[acyl-carrier protein] <=> 3-Oxohexadecanoyl-[acp] + CO2 + Acyl-carrier protein (R04968, EC 2.3.1.179, 2.3.1.85). Catalysed by fatty acid synthase, animal type: FASN; 3-oxoacyl-[acyl-carrier-protein] synthase II: OXSM.
(26) 3-Oxohexadecanoyl-[acp] <=> (3R)-3-Hydroxypalmitoyl-[acyl-carrier protein]. (3R)-3-Hydroxypalmitoyl-[acyl-carrier protein] + NADP+ <=> 3-Oxohexadecanoyl-[acp] + NADPH + H+ (R04543, EC 2.3.1.85, 1.1.1.-). Catalysed by fatty acid synthase, animal type: FASN; carbonyl reductase 4 / 3-oxoacyl-[acyl-carrier protein] reductase beta subunit: CBR4.
(27) (3R)-3-Hydroxypalmitoyl-[acyl-carrier protein] <=> trans-Hexadec-2-enoyl-[acp]. (3R)-3-Hydroxypalmitoyl-[acyl-carrier protein] <=> trans-Hexadec-2-enoyl-[acp] + H2O (R04544, EC 2.3.1.85). Catalysed by fatty acid synthase, animal type: FASN.
(28) trans-Hexadec-2-enoyl-[acp] <=> Hexadecanoyl-[acp]. Hexadecanoyl-[acp] + NADP+ <=> trans-Hexadec-2-enoyl-[acp] + NADPH + H+ (R04970, EC 2.3.1.85, 1.3.1.-). Catalysed by fatty acid synthase, animal type: FASN; mitochondrial enoyl-[acyl-carrier protein] reductase / trans-2-enoyl-CoA reductase: MECR.

Reaction sequence 2
(1) Acetyl-CoA <=> Malonyl-CoA. ATP + Acetyl-CoA + HCO3- <=> ADP + Orthophosphate + Malonyl-CoA (R00742, EC 6.4.1.2). Catalysed by acetyl-CoA carboxylase / biotin carboxylase 2: ACACB (106487455); acetyl-CoA carboxylase / biotin carboxylase 1: ACACA (106493068).
(2) Malonyl-CoA => Malonyl-[acyl-carrier protein]. Malonyl-CoA + Acyl-carrier protein <=> CoA + Malonyl-[acyl-carrier protein] (R01626, EC 2.3.1.39, 2.3.1.85). Catalysed by [acyl-carrier-protein] S-malonyltransferase: MCAT (106488308); fatty acid synthase, animal type: FASN.
(3) From the substrate of step 1: Acetyl-CoA => Acetyl-[acyl-carrier protein]. Acetyl-CoA + Acyl-carrier protein <=> CoA + Acetyl-[acyl-carrier protein] (R01624, EC 2.3.1.85). Catalysed by fatty acid synthase, animal type: FASN.
(4) Acetyl-[acyl-carrier protein] + Malonyl-[acyl-carrier protein] => Acetoacetyl-[acp]. Reaction R04355 (FASN, OXSM), as in step 1 of reaction sequence 1.

Further reactions
* Hexadecanoic acid => Palmitoyl-CoA. ATP + Hexadecanoic acid + CoA <=> AMP + Palmitoyl-CoA + Diphosphate (R01280, EC 6.2.1.3). Catalysed by long-chain-fatty-acid---CoA ligase: ACSL5 (106483730), ACSL3 (106485894), ACSL6 (106487255), ACSL4 (106482659), ACSL1 (106484044); long-chain-fatty-acid---CoA ligase: ACSBG1 (106496512), ACSBG2 (106491133).
* Acyl-[acyl-carrier protein] + Malonyl-[acyl-carrier protein] => 3-Oxoacyl-[acyl-carrier protein]. Acyl-[acyl-carrier protein] + Malonyl-[acyl-carrier protein] <=> 3-Oxoacyl-[acyl-carrier protein] + CO2 + Acyl-carrier protein (R02768, EC 2.3.1.179). Catalysed by 3-oxoacyl-[acyl-carrier-protein] synthase II: OXSM.
* 3-Oxoacyl-[acyl-carrier protein] <=> (3R)-3-Hydroxyacyl-[acyl-carrier protein]. (3R)-3-Hydroxyacyl-[acyl-carrier protein] + NADP+ <=> 3-Oxoacyl-[acyl-carrier protein] + NADPH + H+ (R02767, EC 1.1.1.-). Catalysed by carbonyl reductase 4 / 3-oxoacyl-[acyl-carrier protein] reductase beta subunit: CBR4.
* trans-2,3-Dehydroacyl-[acyl-carrier protein] <=> Acyl-[acyl-carrier protein]. Acyl-[acyl-carrier protein] + NADP+ <=> trans-2,3-Dehydroacyl-[acyl-carrier protein] + NADPH + H+ (R01404, EC 1.3.1.-). Catalysed by fatty acid synthase, animal type: FASN; mitochondrial enoyl-[acyl-carrier protein] reductase / trans-2-enoyl-CoA reductase: MECR.
* Hexadecanoyl-[acp] + Malonyl-[acyl-carrier protein] => 3-Oxostearoyl-[acp]. Hexadecanoyl-[acp] + Malonyl-[acyl-carrier protein] <=> 3-Oxostearoyl-[acp] + Acyl-carrier protein + CO2 (R07762, EC 2.3.1.179). Catalysed by 3-oxoacyl-[acyl-carrier-protein] synthase II: OXSM.
* Octanoyl-[acp] => Octanoic acid. Octanoyl-[acp] + H2O <=> Acyl-carrier protein + Octanoic acid (R08157, EC 3.1.2.21). Catalysed by medium-chain acyl-[acyl-carrier-protein] hydrolase: OLAH (106483605).
* Decanoyl-[acp] => Decanoic acid. Decanoyl-[acp] + H2O <=> Acyl-carrier protein + Decanoic acid (R08158, EC 3.1.2.21). Catalysed by medium-chain acyl-[acyl-carrier-protein] hydrolase: OLAH.
* Dodecanoyl-[acyl-carrier protein] => Dodecanoic acid. Dodecanoyl-[acyl-carrier protein] + H2O <=> Acyl-carrier protein + Dodecanoic acid (R04014, EC 3.1.2.21). Catalysed by medium-chain acyl-[acyl-carrier-protein] hydrolase: OLAH.
* Tetradecanoyl-[acp] => Tetradecanoic acid. Tetradecanoyl-[acp] + H2O <=> Acyl-carrier protein + Tetradecanoic acid (R08159, EC 3.1.2.14). Catalysed by fatty acid synthase, animal type: FASN.
* Hexadecanoyl-[acp] => Hexadecanoic acid. Hexadecanoyl-[acp] + H2O <=> Acyl-carrier protein + Hexadecanoic acid (R01706, EC 2.3.1.85). Catalysed by fatty acid synthase, animal type: FASN.
* Malonyl-CoA + Acetyl-CoA => Long-chain fatty acid. Acetyl-CoA + n Malonyl-CoA + 2n NADPH + 2n H+ <=> Long-chain fatty acid + n CO2 + 2n NADP+ + (n+1) CoA + n H2O (R05188, EC 2.3.1.85). Catalysed by fatty acid synthase, animal type: FASN.
* Long-chain fatty acid => Long-chain acyl-CoA. ATP + Long-chain fatty acid + CoA <=> AMP + Diphosphate + Long-chain acyl-CoA (R00390, EC 6.2.1.3). Catalysed by long-chain-fatty-acid---CoA ligase: ACSL5, ACSL3, ACSL6, ACSL4, ACSL1; long-chain-fatty-acid---CoA ligase: ACSBG1, ACSBG2.
* Malonate => Malonyl-CoA. ATP + Malonate + CoA <=> AMP + Diphosphate + Malonyl-CoA (R12300, EC 6.2.1.76, 6.2.1.-). Catalysed by malonyl-CoA/methylmalonyl-CoA synthetase: ACSF3 (106489294).
* Long-chain acyl-[acyl-carrier protein] => Long-chain fatty acid. Long-chain acyl-[acyl-carrier protein] + H2O <=> Acyl-carrier protein + Long-chain fatty acid (R12329, EC 3.1.2.21). Catalysed by medium-chain acyl-[acyl-carrier-protein] hydrolase: OLAH.

The pathway described above: Fatty acid biosynthesis - Apteryx mantelli mantelli (North Island brown kiwi)
KEGG pathway aam00061
Class: Metabolism > Lipid metabolism

Modules complete in this genome
* beta-Oxidation, acyl-CoA synthesis (M00086)
* Fatty acid biosynthesis, initiation (M00082)
* Fatty acid biosynthesis, elongation (M00083)
